Organism: Escherichia coli O139:H28 str. E24377A. Proteins placed by automatic annotation (unreviewed entries).

Sub-pathway: 5-phospho-alpha-D-ribose 1-diphosphate from D-ribose 5-phosphate (route I)
Step 1 of 1: ribose-phosphate diphosphokinase (EC 2.7.6.1). Genes: prs (EcE24377A_1355, A7ZKY1)
  D-ribose 5-phosphate + ATP = 5-phospho-alpha-D-ribose 1-diphosphate + AMP + H(+) [RHEA:15609]

Sub-pathway: 5-phospho-alpha-D-ribose 1-diphosphate from D-ribose 5-phosphate (route II)
Step 3 of 3: ribose 1,5-bisphosphate phosphokinase (EC 2.7.4.23). Genes: phnN (EcE24377A_4648, A7ZUW4)
  alpha-D-ribose 1,5-bisphosphate + ATP = 5-phospho-alpha-D-ribose 1-diphosphate + ADP [RHEA:20109]

Pathway: 5-phospho-alpha-D-ribose 1-diphosphate biosynthesis (metabolic intermediate biosynthesis) in Escherichia coli O139:H28 str. E24377A.
